EMBL GEMs Streptomyces griseus subsp griseus NBRC 13350: genome-scale metabolic model of Streptomyces griseus subsp griseus NBRC 13350
Built automatically with CarveMe from the RefSeq genome (Machado et al. 2018, PMID 30192979).

The model has 1848 reactions, 1277 metabolites and 1117 genes. Metabolites by compartment: cytosol 851, periplasm 217, extracellular space 209.
The model file names no subsystems; reactions are grouped by the subsystem or pathway that their identifiers have in BiGG, VMH, KEGG or MetaCyc, so a group may be only a fragment of its pathway.

Subsystems (reactions, genes):
- Exchange and demand reactions: 209, 0
- Transport, Inner Membrane: 156, 116
- Cofactor and Prosthetic Group Biosynthesis: 124, 119
- Cell Envelope Biosynthesis: 121, 57
- Transport: 111, 120
- Nucleotide Salvage Pathway: 106, 70
- Alternate Carbon Metabolism: 98, 120
- Transport, Outer Membrane Porin: 97, 3
- Glycerophospholipid metabolism: 89, 23
- Membrane Lipid Metabolism: 51, 41
- Arginine and proline metabolism: 37, 49
- Transport, extracellular: 33, 33
- Inorganic Ion Transport and Metabolism: 29, 21
- Murein Recycling: 26, 21
- Reactions with no subsystem: 23, 19
- Purine and Pyrimidine Biosynthesis: 22, 26
- Glycolysis / Gluconeogenesis: 21, 36
- Valine, leucine, and isoleucine metabolism: 20, 19
- Tyrosine, Tryptophan, and Phenylalanine Metabolism: 20, 24
- Methionine Metabolism: 17, 15
- Transport, Outer Membrane: 16, 3
- Histidine metabolism: 16, 18
- Oxidative Phosphorylation: 16, 30
- Folate Metabolism: 14, 13
- Threonine and Lysine Metabolism: 13, 21
- Carbohydrates and related molecules: 12, 6
- Pyruvate metabolism: 12, 14
- Citric Acid Cycle: 12, 20
- Nitrogen metabolism: 11, 9
- Fatty Acid Metabolism: 11, 9
- Vitamins and Cofactor Biosynthesis: 10, 8
- Glycine and Serine Metabolism: 10, 19
- Pentose phosphate pathway: 10, 10
- Membrane Metabolism: 10, 6
- Murein Biosynthesis: 10, 6
- Cysteine Metabolism: 9, 16
- Amino acids and related molecules: 9, 7
- Anaplerotic Reactions: 8, 10
- Aromatic Compound degradation: 7, 3
- Phosphate and sulfur: 7, 1
- Central Metabolism: 7, 12
- Tyrosine metabolism: 6, 5
- Lipids: 6, 7
- Alanine and Aspartate Metabolism: 6, 11
- Sulfur metabolism: 6, 4
- Lysine metabolism: 6, 7
- Glutamate metabolism: 6, 11
- Aromatic Compounds Degradation, B Ketoadipate pathway: 5, 2
- Redox Metabolism: 5, 8
- Nucleotides and nucleic acids: 4, 1
- TCA cycle: 4, 3
- Other Amino Acid Metabolism: 4, 5
- Polyprenyl Metabolism: 4, 1
- Pyrimidine metabolism: 4, 3
- Valine, leucine and isoleucine degradation: 4, 4
- Fatty acid activation: 4, 5
- Fatty acid synthesis: 4, 2
- Glyoxylate Metabolism: 4, 4
- Glycine, serine, alanine, and threonine metabolism: 4, 5
- NAD Metabolism: 4, 2
- Aromatic Acid Breakdown: 3, 2
- Fatty Acid Degradation: 3, 6
- Propanoate metabolism: 3, 7
- Lysine biosynthesis: 3, 2
- Nucleotide Metabolism: 3, 3
- Amino Acid Metabolism: 3, 5
- Glycerolipid metabolism: 3, 6
- Methylglyoxal Metabolism: 3, 8
- Starch and sucrose metabolism: 3, 3
- 4 hydroxyphenylacetate catabolism: 3, 2
- Membrane bioenergetics: 3, 4
- Fructose and mannose metabolism: 3, 6
- Galactose metabolism: 3, 2
- Glyoxylate and dicarboxylate metabolism: 3, 6
- Nucleotides: 2, 3
- Purine synthesis: 2, 1
- Coenzymes and prosthetic groups: 2, 2
- Purine metabolism: 2, 2
- ATP-driven transport: 2, 8
- Alanine, aspartate and glutamate metabolism: 2, 2
- Glycine, serine and threonine metabolism: 2, 4
- Alternate Carbon and Nitrogen source, Amines and Polyamines Metabolism: 2, 3
- Butanoate metabolism: 2, 4
- Riboflavin metabolism: 2, 2
- Glucan Metabolism: 2, 2
- Glutathione metabolism: 2, 2
- Putative Transporters: 2, 1
- Channel-type facilitator: 2, 6
- Laminarine Metabolism: 2, 2
- Sugar Metabolism: 2, 2
- Biomass and maintenance functions: 2, 5
- Gluconeogenesis: 2, 3
- Respiration: 2, 2
- Xylan Metabolism: 2, 1
- Benzoate degradation: 1, 2
- Urea cycle and metabolism of amino groups: 1, 1
- Aminosugars metabolism: 1, 1
- Transport of unknown mechanism: 1, 0
- IMP Biosynthesis: 1, 3
- Ubiquinone Biosynthesis: 1, 1
- Transport, ABC system: 1, 3
- Folate biosynthesis: 1, 1
- UTP/CTP de novo Synthesis: 1, 1
- Methane metabolism: 1, 2
- Wood Ljungadhl Pathway: 1, 1
- Energy Metabolism: 1, 0
- Photosynthesis: 1, 0
- Respiratory chain: 1, 2
- One carbon pool by folate: 1, 2
- Calvin cycle/Pentose phosphate pathway: 1, 0
- Terpenoid backbone biosynthesis: 1, 1
- ICIT transport: 1, 1
- Fatty acid elongation: 1, 2
- Inositol phosphate metabolism: 1, 2
- 1 2 Propanediol Catabolism: 1, 1
- Inositol Metabolism: 1, 2
- Nicotinate and nicotinamide metabolism: 1, 1
- Other: 1, 0
- Nitrite metabolism: 1, 1
- CoA Biosynthesis: 1, 1
- Vitamin B6 metabolism: 1, 1
- Pyridoxine Metabolism: 1, 1
- Alternate Carbon source: 1, 0
- Secondary transporters: 1, 0
- Cofactor Metabolism: 1, 1
- Oxidoreduction of electron transfer metabolites: 1, 1
- Cofactor and Prosthetic Group Metabolism: 1, 4
- Tryptophan metabolism: 1, 5
- Aminosugar metabolism: 1, 1
- UREA CYCLE: 1, 6

Biomass reaction Biomass reaction: 0.000215957 10-Formyltetrahydrofolate + 0.497466 L-Alanine + 0.000215957 S-Adenosyl-L-methionine + 0.286451 L-Arginine + 0.233442 L-Asparagine + 0.233442 L-Aspartate + 52.4155 ATP + 0.00504062 Calcium + 0.00504062 Chloride + 0.000557809 Coenzyme A + 9.68419e-05 Co2+ + 0.129292 CTP + 0.000686609 Cu2+ + 0.0886878 L-Cysteine + 0.0253397 DATP + 0.0261638 DCTP + 0.0261638 DGTP + 0.0253397 DTTP + 0.000215957 Flavin adenine dinucleotide oxidized + 0.00650293 Fe2+ + 0.00756142 Fe3+ + 0.254849 L-Glutamine + 0.254849 L-Glutamate + 0.59329 Glycine + 0.208303 GTP + 47.0666 H2O + 0.0917461 L-Histidine + 0.281354 L-Isoleucine + 0.189029 Potassium + 0.436303 L-Leucine + 0.332324 L-Lysine + 0.148832 L-Methionine + 0.00840103 Magnesium + 0.000215957 5,10-Methylenetetrahydrofolate + 0.000669178 Mn2+ + 9.68419e-05 Menaquinol 8 + 0.00177318 Nicotinamide adenine dinucleotide + 0.000432883 Nicotinamide adenine dinucleotide phosphate + 0.179414 L-Phenylalanine + 0.214074 L-Proline + 0.000215957 Pyridoxal 5'-phosphate + 0.000215957 Riboflavin + 0.208977 L-Serine + 0.004201 Sulfate + 0.000215957 5,6,7,8-Tetrahydrofolate + 0.000215957 Thiamine diphosphate + 0.245675 L-Threonine + 0.0550478 L-Tryptophan + 0.133541 L-Tyrosine + 0.0968419 Undecaprenyl-diphospho-N-acetylmuramoyl-(N-acetylglucosamine)-L-ala-D-glu-meso-2,6-diaminopimeloyl-D-ala-D-ala + 0.139553 UTP + 0.409798 L-Valine + 0.000330231 Zinc => 52.2462 ADP + 52.2462 H+ + 52.242 Phosphate + 0.749462 Diphosphate